Pyrimidine metabolism in unclassified Succinatimonas (metagenomic species pangenome msp_1526)
Subsystem of Gut microbiome atlas model msp_1526, a genome-scale metabolic model of unclassified Succinatimonas (metagenomic species pangenome msp_1526). It holds 20 reactions.
The model file names no subsystems; reactions are grouped by the subsystem or pathway that their identifiers have in BiGG, VMH, KEGG or MetaCyc, so a group may be only a fragment of its pathway.

1. Cytidine-5'-monophosphate phosphohydrolase (rxn00363), EC 3.1.3.5, 3.1.3.5
   H2O + CMP -> Phosphate + H+ + Cytidine  (cytosol)

2. Cytidine aminohydrolase (rxn01368), EC 3.5.4.5
   H2O + H+ + Cytidine -> NH3 + Uridine  (cytosol)

3. ATP:CMP phosphotransferase (rxn00364), EC 2.7.4.14
   ATP + CMP <-> ADP + CDP  (cytosol)

4. UTP:ammonia ligase(ADP-forming) (rxn00412), EC 6.3.4.2
   H2O + ATP + L-Glutamine + UTP -> ADP + Phosphate + L-Glutamate + CTP + 2 H+  (cytosol)

5. Carbon-dioxide:L-glutamine amido-ligase (ADP-forming, (rxn00414), EC 6.3.5.5
   H2O + 2 ATP + L-Glutamine + H2CO3 -> 2 ADP + Phosphate + L-Glutamate + H+ + Carbamoylphosphate  (cytosol)

6. Orotidine-5'-phosphate:pyrophosphate phosphoribosyltransferase (rxn01362), EC 2.4.2.10
   PRPP + Orotate -> PPi + Orotidylic acid  (cytosol)

7. Orotidine-5'-phosphate carboxy-lyase (rxn00710), EC 4.1.1.23
   H+ + Orotidylic acid <-> CO2 + UMP  (cytosol)

8. ATP:nucleoside-phosphate phosphotransferase (rxn00119), EC 2.7.4.4, 2.7.4.14, 2.7.4.22, 2.7.4.-
   ATP + UMP <-> ADP + UDP  (cytosol)

9. Uridine 5'-monophosphate phosphohydrolase (rxn00708), EC 3.1.3.5, 3.1.3.5
   H2O + UMP -> Phosphate + H+ + Uridine  (cytosol)

10. (S)-Dihydroorotate amidohydrolase (rxn01465), EC 3.5.2.3
   H2O + S-Dihydroorotate <-> H+ + N-Carbamoyl-L-aspartate  (cytosol)

11. ATP:dTMP phosphotransferase (rxn01513), EC 2.7.4.12, 2.7.4.9
   ATP + dTMP <-> ADP + dTDP  (cytosol)

12. Deoxycytidine aminohydrolase (rxn01800), EC 3.5.4.14, 3.5.4.5
   H2O + H+ + Deoxycytidine -> NH3 + Deoxyuridine  (cytosol)

13. ATP:deoxyuridine 5'-phosphotransferase (rxn01518), EC 2.7.1.21
   ATP + Deoxyuridine -> ADP + dUMP  (cytosol)

14. ATP:dTMP phosphotransferase (rxn01517), EC 2.7.4.4, 2.7.4.9
   ATP + dUMP <-> ADP + dUDP  (cytosol)

15. 5'-nucleotidase (dUMP) (rxn01521), EC 3.1.3.5, 3.1.3.5
   H2O + dUMP -> Phosphate + H+ + Deoxyuridine  (cytosol)

16. deoxyuridine:orthophosphate 2-deoxy-D-ribosyltransferase (rxn01799), EC 2.4.2.1, 2.4.2.4, 2.4.2.23, 2.4.2.2
   Phosphate + H+ + Deoxyuridine <-> Uracil + deoxyribose-1-phosphate  (cytosol)

17. UMP:pyrophosphate phosphoribosyltransferase (rxn00711), EC 2.4.2.9
   Uracil + PRPP -> PPi + UMP  (cytosol)

18. Ribonucleotide reductase: UTP (rxn05236), EC 1.17.4.2
   UTP + trdrd -> H2O + dUTP + trdox  (cytosol)

19. dUTP nucleotidohydrolase (rxn01519), EC 3.6.1.19, 3.6.1.23
   H2O + dUTP -> PPi + dUMP  (cytosol)

20. TRDR (rxn05289), EC 1.6.4.5, 1.8.1.9
   NADP + trdrd -> NADPH + H+ + trdox  (cytosol)